Solute transport > carrier-mediated transport > DMT superfamily
Brassica oleracea, MapMan bin assignment (PLAZA 5.0)

Identifier: 24.2.1
Parent bin: Solute transport > carrier-mediated transport
Child terms with annotated genes: Solute transport > carrier-mediated transport > DMT superfamily > NST-TPT group (81); Solute transport > carrier-mediated transport > DMT superfamily > nucleobase cation transporter (UPS) (4); Solute transport > carrier-mediated transport > DMT superfamily > glutathione transporter (CLT) (2); Solute transport > carrier-mediated transport > DMT superfamily > solute transporter (NIPA) (12); Solute transport > carrier-mediated transport > DMT superfamily > solute transporter (UmamiT) (91); Solute transport > carrier-mediated transport > DMT superfamily > organic cation transporter (PUP) (25); Solute transport > carrier-mediated transport > DMT superfamily > solute transporter (TPPT) (11)

Solute transport > carrier-mediated transport > DMT superfamily > NST-TPT group (81):
- BolC3t20039H
- BolC3t20307H
- BolC1t04964H
- BolC8t49688H
- BolC9t58792H
- BolC3t14098H
- BolC8t52346H
- BolC6t36343H
- BolC5t33970H
- BolC8t52131H
- BolC6t40117H
- BolC5t29308H
- BolC2t07323H
- BolC7t46368H
- BolC5t32515H
- BolC8t49174H
- BolC3t13794H
- BolC6t40078H
- BolC8t51041H
- BolC9t58089H
- BolC3t18379H
- BolC1t05322H
- BolC5t34442H
- BolC6t40182H
- BolC1t00053H
- BolC5t29813H
- BolC9t58476H
- BolC1t04654H
- BolC4t27267H
- BolC1t05409H
- BolC8t52595H
- BolC4t24909H
- BolC3t15235H
- BolC9t57400H
- BolC1t00347H
- BolC8t49691H
- BolC2t06999H
- BolC7t41287H
- BolC8t47067H
- BolC6t35396H
- BolC3t21091H
- BolC3t12834H
- BolC8t48065H
- BolC2t07770H
- BolC1t03859H
- BolC4t26481H
- BolC1t00667H
- BolC5t34344H
- BolC7t43471H
- BolC1t00655H
- BolC4t28525H
- BolC7t42833H
- BolC4t23817H
- BolC7t46536H
- BolC1t01700H
- BolC8t51434H
- BolC2t12017H
- BolC7t45727H
- BolC9t59388H
- BolC5t30679H
- BolC9t56267H
- BolC3t16224H
- BolC8t49754H
- BolC3t21050H
- BolC5t29274H
- BolC3t13605H
- BolC8t52623H
- BolC3t16742H
- BolC3t15787H
- BolC2t11183H
- BolC2t10755H
- BolC9t55281H
- BolC9t55401H
- BolC9t60009H
- BolC3t13073H
- BolC9t53935H
- BolC9t59865H
- BolC5t29969H
- BolC8t49181H
- BolC4t24045H
- BolC7t44772H

Solute transport > carrier-mediated transport > DMT superfamily > nucleobase cation transporter (UPS) (4):
- BolC2t11244H
- BolC5t31191H
- BolC9t55989H
- BolC9t55993H

Solute transport > carrier-mediated transport > DMT superfamily > glutathione transporter (CLT) (2):
BolC2t06509H, BolC1t01905H

Solute transport > carrier-mediated transport > DMT superfamily > solute transporter (NIPA) (12):
- BolC2t06496H
- BolC2t08969H
- BolC2t11394H
- BolC3t17594H
- BolC3t19980H
- BolC4t25793H
- BolC4t26633H
- BolC6t39650H
- BolC7t41816H
- BolC7t44090H
- BolC8t51744H
- BolC9t59318H

Solute transport > carrier-mediated transport > DMT superfamily > solute transporter (UmamiT) (91):
- BolC1t00845H
- BolC1t01293H
- BolC1t02396H
- BolC1t03101H
- BolC1t03106H
- BolC1t04564H
- BolC1t05884H
- BolC2t06577H
- BolC2t08533H
- BolC2t08806H
- BolC2t09864H
- BolC2t09868H
- BolC2t09869H
- BolC2t11525H
- BolC2t11526H
- BolC2t11659H
- BolC3t14824H
- BolC3t15112H
- BolC3t16128H
- BolC3t16132H
- BolC3t16133H
- BolC3t17232H
- BolC3t18405H
- BolC3t19288H
- BolC3t20460H
- BolC3t21179H
- BolC3t21180H
- BolC3t21182H
- BolC4t21876H
- BolC4t21877H
- BolC4t22424H
- BolC4t22648H
- BolC4t25213H
- BolC4t26276H
- BolC4t26280H
- BolC4t26281H
- BolC4t26283H
- BolC4t26596H
- BolC4t26597H
- BolC4t26598H
- BolC4t26601H
- BolC4t28096H
- BolC4t28097H
- BolC4t28237H
- BolC4t28371H
- BolC5t28871H
- BolC5t29497H
- BolC5t30784H
- BolC5t31258H
- BolC5t31260H
- BolC6t35223H
- BolC6t35469H
- BolC6t37097H
- BolC6t37098H
- BolC6t37535H
- BolC6t38381H
- BolC6t38738H
- BolC6t39483H
- BolC6t39989H
- BolC7t40965H
- BolC7t42355H
- BolC7t42356H
- BolC7t42722H
- BolC7t43079H
- BolC7t43133H
- BolC7t43654H
- BolC7t44239H
- BolC7t44240H
- BolC7t44377H
- BolC7t45332H
- BolC7t46248H
- BolC8t47560H
- BolC8t47596H
- BolC8t48383H
- BolC8t48736H
- BolC8t50806H
- BolC8t52485H
- BolC8t52858H
- BolC9t53044H
- BolC9t53305H
- BolC9t53371H
- BolC9t53909H
- BolC9t55119H
- BolC9t55530H
- BolC9t55531H
- BolC9t55643H
- BolC9t55644H
- BolC9t56654H
- BolC9t56655H
- BolC9t59189H
- BolC9t59662H

Solute transport > carrier-mediated transport > DMT superfamily > organic cation transporter (PUP) (25):
- BolC7t45458H
- BolC3t19744H
- BolC8t52460H
- BolC1t03527H
- BolC8t48549H
- BolC8t47570H
- BolC1t02812H
- BolC5t31422H
- BolC1t01174H
- BolC8t48545H
- BolC5t30526H
- BolC5t32314H
- BolC7t42225H
- BolC9t56625H
- BolC4t23113H
- BolC8t51516H
- BolC5t30527H
- BolC5t31737H
- BolC5t29549H
- BolC6t35212H
- BolC5t31728H
- BolC3t19746H
- BolC6t39983H
- BolC6t39986H
- BolC8t49608H

Solute transport > carrier-mediated transport > DMT superfamily > solute transporter (TPPT) (11):
BolC1t05570H BolC3t16534H BolC3t21059H BolC4t24799H BolC4t24912H BolC4t24914H BolC5t34678H BolC6t37762H BolC6t37764H BolC7t40605H BolC7t41758H
